Organism: Lonicera japonica
Source: MapMan bin assignment (PLAZA 5.0)

Genes assigned to this bin (1):
- Lj6C756T1

MapMan bin: Protein biosynthesis > aminoacyl-tRNA synthetase activities > glutamine-tRNA ligase
Identifier: 17.2.6
Parent bin: Protein biosynthesis > aminoacyl-tRNA synthetase activities
